MapMan bin: Solute transport > carrier-mediated transport > MFS superfamily > anion transporter (NRT1/PTR)
Species: Coffea canephora
Database: MapMan bin assignment (PLAZA 5.0)
Identifier: 24.2.2.9
Parent bin: Solute transport > carrier-mediated transport > MFS superfamily

Genes assigned to this bin (98):
Cc01_g17970, Cc01_g11760, Cc08_g09320, Cc10_g03760, Cc10_g09700, Cc11_g13530, Cc10_g09720, Cc00_g16380, Cc07_g02690, Cc11_g06880, Cc06_g22640, Cc00_g28990, Cc03_g02870, Cc04_g14160, Cc08_g09280, Cc00_g19210, Cc11_g06890, Cc04_g15760, Cc06_g08580, Cc04_g15590, Cc11_g10430, Cc10_g09750, Cc01_g06540, Cc06_g01560, Cc01_g08240,
Cc01_g06870, Cc11_g06870, Cc10_g16140, Cc06_g10000, Cc04_g15730, Cc01_g06900, Cc10_g09930, Cc03_g14140, Cc04_g15720, Cc10_g09710, Cc11_g13590, Cc01_g11750, Cc01_g11780, Cc02_g36020, Cc11_g14930, Cc06_g20230, Cc01_g05330, Cc10_g09730, Cc01_g13840, Cc08_g09270, Cc01_g06890, Cc00_g29690, Cc04_g02930, Cc02_g14080, Cc10_g08680,
Cc08_g09340, Cc02_g16020, Cc03_g05950, Cc01_g11770, Cc02_g16010, Cc05_g00400, Cc10_g12560, Cc02_g07300, Cc04_g15710, Cc01_g13850, Cc08_g09290, Cc01_g11740, Cc10_g09670, Cc02_g25980, Cc10_g02250, Cc10_g09770, Cc08_g09360, Cc07_g21010, Cc08_g09260, Cc08_g12800, Cc02_g05650, Cc04_g02940, Cc10_g09960, Cc11_g05180, Cc04_g15750,
Cc04_g15740, Cc11_g06800, Cc01_g03000, Cc10_g09950, Cc03_g05960, Cc08_g09310, Cc01_g11730, Cc06_g20220, Cc02_g23600, Cc08_g02340, Cc10_g09760, Cc00_g26240, Cc04_g15770, Cc05_g03140, Cc02_g24100, Cc10_g09920, Cc06_g02110, Cc08_g09370, Cc00_g17600, Cc00_g31780, Cc01_g13830, Cc11_g10250, Cc10_g09740
